Galactose metabolism in Korarchaeum cryptofilum (strain OPF8)
Subsystem of Path2Models BMID000000140267, a genome-scale metabolic model of Korarchaeum cryptofilum (strain OPF8). It holds 2 reactions and 3 genes.
The model assigns no subsystems; reactions are grouped by the KEGG pathway of their KEGG reaction, so a group may be only a fragment of its pathway. Arrows are two-way because the pipeline did not curate directions.

1. alpha-D-Glucose 1-phosphate 1,6-phosphomutase (MNXR34277_i), EC 5.4.2.10, 5.4.2.2, 5.4.2.5, 5.4.2.6, 5.4.2.8
   alpha-D-glucose 6-phosphate(2-) <-> alpha-D-glucose 1-phosphate(2-)  (intracellular)
   Genes: glmM

2. UDP-glucose 4-epimerase (MNXR55998_i), EC 5.1.3.2
   UDP-D-glucose(2-) <-> UDP-alpha-D-galactose  (intracellular)
   Genes: KCR_RS03220 or KCR_RS03980